Coenzyme F420 biosynthesis in Actinomadura decatromicini

Class: Cofactor biosynthesis. Proteins placed by automatic annotation (unreviewed entries).

Member: phosphoenolpyruvate guanylyltransferase (EC 2.7.7.105). Genes: cofC (FXF68_22285, A0A5D3FJY7)
  phosphoenolpyruvate + GTP + H(+) = enolpyruvoyl-2-diphospho-5'-guanosine + diphosphate [RHEA:30519]
